Root elongation

Organism: Humulus lupulus
Source: Plant Reactome R-HLH-9675508

Inferred computationally, by protein orthology, from the curated rice pathway; names of forms and residue numbers follow that pathway's proteins.

Part of: Root structure development

Steps:

Reaction 1: Expression of ARF1
Outputs: Homologues of ARF1
Takes place in: nucleoplasm
Where:
  Homologues of ARF1 = any of HUMLU_hap_000098F_026.g1.t1, HUMLU_hap_000098F_011.g5.t7

Genes (2): HUMLU_hap_000098F_011.g5.t7, HUMLU_hap_000098F_026.g1.t1